Pathway: Nitrotoluene degradation - Candidatus Andeanibacterium colombiense
KEGG pathway acob00633
Organism: Candidatus Andeanibacterium colombiense (Prokaryotes > Bacteria > Alphaproteobacteria > Andeanibacterium)
The steps and any description are KEGG's general ones. This genome's genes are matched to them by orthology.
Class: Metabolism > Xenobiotics biodegradation and metabolism

[Reactions]
Trinitrotoluene => 4-Hydroxylamino-2,6-dinitrotoluene. Trinitrotoluene + 2 NADPH + 2 H+ <=> 4-Hydroxylamino-2,6-dinitrotoluene + 2 NADP+ + H2O (R08014, EC 1.-.-.-). Catalysed by N-ethylmaleimide reductase: P0Y56_14770.
Trinitrotoluene => 4-Hydroxylamino-2,6-dinitrotoluene. Trinitrotoluene + 2 NADH + 2 H+ <=> 4-Hydroxylamino-2,6-dinitrotoluene + 2 NAD+ + H2O (R08017, EC 1.-.-.-). Catalysed by N-ethylmaleimide reductase: P0Y56_14770.
Trinitrotoluene => 2-Hydroxylamino-4,6-dinitrotoluene. Trinitrotoluene + 2 NADH + 2 H+ <=> 2-Hydroxylamino-4,6-dinitrotoluene + 2 NAD+ + H2O (R08042, EC 1.-.-.-). Catalysed by N-ethylmaleimide reductase: P0Y56_14770.
